Fatty acid beta-oxidation in Athene cunicularia

Class: Lipid metabolism. Proteins placed by automatic annotation (unreviewed entries).

Member: carnitine O-palmitoyltransferase (EC 2.3.1.21). Genes: CPT1A (A0A663MAQ5)
  (R)-carnitine + hexadecanoyl-CoA = O-hexadecanoyl-(R)-carnitine + CoA [RHEA:12661]
Member: carnitine O-palmitoyltransferase (EC 2.3.1.21); carnitine O-octanoyltransferase (EC 2.3.1.137). Genes: CPT2 (A0A663M3B1)
  (R)-carnitine + hexadecanoyl-CoA = O-hexadecanoyl-(R)-carnitine + CoA [RHEA:12661]
  octanoyl-CoA + (R)-carnitine = O-octanoyl-(R)-carnitine + CoA [RHEA:17177]
  4,8-dimethylnonanoyl-CoA + (R)-carnitine = O-4,8-dimethylnonanoyl-(R)-carnitine + CoA [RHEA:44860]
  (5Z)-tetradecenoyl-CoA + (R)-carnitine = O-(5Z)-tetradecenoyl-(R)-carnitine + CoA [RHEA:44852]
  decanoyl-CoA + (R)-carnitine = O-decanoyl-(R)-carnitine + CoA [RHEA:44828]
  (R)-carnitine + octadecanoyl-CoA = O-octadecanoyl-(R)-carnitine + CoA [RHEA:44840]
  (9Z)-tetradecenoyl-CoA + (R)-carnitine = O-(9Z)-tetradecenoyl-(R)-carnitine + CoA [RHEA:44848]
  dodecanoyl-CoA + (R)-carnitine = O-dodecanoyl-R-carnitine + CoA [RHEA:40279]
  (R)-carnitine + (9Z)-octadecenoyl-CoA = O-(9Z)-octadecenoyl-(R)-carnitine + CoA [RHEA:44856]
  tetradecanoyl-CoA + (R)-carnitine = O-tetradecanoyl-(R)-carnitine + CoA [RHEA:44832]
  eicosanoyl-CoA + (R)-carnitine = O-eicosanoyl-(R)-carnitine + CoA [RHEA:44844]
Member: carnitine O-octanoyltransferase (EC 2.3.1.137). Genes: CROT (A0A663LV98)
  octanoyl-CoA + (R)-carnitine = O-octanoyl-(R)-carnitine + CoA [RHEA:17177]
  4,8-dimethylnonanoyl-CoA + (R)-carnitine = O-4,8-dimethylnonanoyl-(R)-carnitine + CoA [RHEA:44860]
Member: 3-hydroxyacyl-CoA dehydrogenase (EC 1.1.1.35); enoyl-CoA hydratase (EC 4.2.1.17); Delta(3)-Delta(2)-enoyl-CoA isomerase (EC 5.3.3.8). Genes: EHHADH (A0A663LVB8)
  a (3S)-3-hydroxyacyl-CoA + NAD(+) = a 3-oxoacyl-CoA + NADH + H(+) [RHEA:22432]
  a 4-saturated-(3S)-3-hydroxyacyl-CoA = a (3E)-enoyl-CoA + H2O [RHEA:20724]
  a (3E)-enoyl-CoA = a 4-saturated (2E)-enoyl-CoA [RHEA:45228]
  a (3Z)-enoyl-CoA = a 4-saturated (2E)-enoyl-CoA [RHEA:45900]
  (3S)-hydroxyhexadecanoyl-CoA + NAD(+) = 3-oxohexadecanoyl-CoA + NADH + H(+) [RHEA:31159]
  (3S)-hydroxyhexanoyl-CoA = (2E)-hexenoyl-CoA + H2O [RHEA:30547]
  (3S)-hydroxydecanoyl-CoA = (2E)-decenoyl-CoA + H2O [RHEA:31191]
  (3S)-hydroxydecanoyl-CoA + NAD(+) = 3-oxodecanoyl-CoA + NADH + H(+) [RHEA:31187]
  (3E)-decenoyl-CoA = (2E)-decenoyl-CoA [RHEA:45752]
  (3E)-hexenoyl-CoA = (2E)-hexenoyl-CoA [RHEA:45736]
  (3S)-hydroxyhexadecanoyl-CoA = (2E)-hexadecenoyl-CoA + H2O [RHEA:31163]
  (3Z)-hexenoyl-CoA = (2E)-hexenoyl-CoA [RHEA:45748]
  (3E,5Z)-octadienoyl-CoA = (2E,5Z)-octadienoyl-CoA [RHEA:49932]
  (3E,5Z)-tetradecadienoyl-CoA = (2E,5Z)-tetradecadienoyl-CoA [RHEA:47464]
  (2S,3S)-3-hydroxy-2-methylbutanoyl-CoA = (2E)-2-methylbut-2-enoyl-CoA + H2O [RHEA:31119]
  (2E)-hexadecenedioyl-CoA + H2O = (3S)-hydroxyhexadecanedioyl-CoA [RHEA:40259]
  (3S)-hydroxyhexadecanedioyl-CoA + NAD(+) = 3-oxohexadecanedioyl-CoA + NADH + H(+) [RHEA:40267]
Member. Genes: CROT (A0A663LVA3)
  4,8-dimethylnonanoyl-CoA + (R)-carnitine = O-4,8-dimethylnonanoyl-(R)-carnitine + CoA [RHEA:44860]
Other members. Genes: HSD17B4 (A0A663MZC1)
